Organism: Musa acuminata
Source: MapMan bin assignment (PLAZA 5.0)

Genes assigned to this bin (5):
Ma04_g14490, Ma06_g13690, Ma10_g17010, Ma10_g29130, Ma11_g09490

MapMan bin: Cell wall organisation > cutin and suberin > alkyl-hydrocinnamate biosynthesis > feruroyl-coenzyme A transferase
Identifier: 21.9.2.1
Parent bin: Cell wall organisation > cutin and suberin > alkyl-hydrocinnamate biosynthesis
